A KEGG organism pathway
Organism: Acinetobacter chinensis (Prokaryotes > Bacteria > other Gammaproteobacteria > Acinetobacter)
Projected from a reference pathway through KEGG orthologs, so not all of it need apply to this organism.

[Genes]
- CDG60_17920: peptidylprolyl isomerase A [K03767; EC 5.2.1.8]

The pathway described above: Viral life cycle - HIV-1 - Acinetobacter chinensis
KEGG pathway achi03250
Class: Genetic Information Processing > Information processing in viruses
